Organism: Mycobacterium terramassiliense. Proteins placed by automatic annotation (unreviewed entries).

Member: ribonucleoside-diphosphate reductase (EC 1.17.4.1). Genes: MTAB308_1644 (A0A2U3N9H8), MTAB308_1635 (A0A2U3N9I6)
  a 2'-deoxyribonucleoside 5'-diphosphate + [thioredoxin]-disulfide + H2O = a ribonucleoside 5'-diphosphate + [thioredoxin]-dithiol [RHEA:23252]

Pathway: DNA replication (genetic information processing) in Mycobacterium terramassiliense.
